Organism: Vanilla planifolia
Source: MapMan bin assignment (PLAZA 5.0)

Genes assigned to this bin (1):
- HPP92_026442

MapMan bin: RNA processing > pre-mRNA splicing > spliceosome-associated non-snRNP MOS4-associated complex (MAC) > recruitment to spliceosome > arginine methyltransferase (PRMT5/CAU1)
Identifier: 16.2.5.3.1
Parent bin: RNA processing > pre-mRNA splicing > spliceosome-associated non-snRNP MOS4-associated complex (MAC) > recruitment to spliceosome
